Molybdopterin biosynthesis in Pseudomonas syringae pv. pisi str. 1704B

Class: Cofactor biosynthesis. Proteins placed by automatic annotation (unreviewed entries).

Member: molybdopterin synthase (EC 2.8.1.12). Genes: PSYPI_08290 (F3G5R0)
  2 [molybdopterin-synthase sulfur-carrier protein]-C-terminal-Gly-aminoethanethioate + cyclic pyranopterin phosphate + H2O = molybdopterin + 2 [molybdopterin-synthase sulfur-carrier protein]-C-terminal Gly-Gly + 2 H(+) [RHEA:26333]
Member: molybdopterin molybdotransferase (EC 2.10.1.1). Genes: PSYPI_21972 (F3GCT4), PSYPI_38434 (F3GL88)
  adenylyl-molybdopterin + molybdate = Mo-molybdopterin + AMP + H(+) [RHEA:35047]
Member: cyclic pyranopterin monophosphate synthase (EC 4.6.1.17). Genes: moaC (PSYPI_08280, F3G5Q8)
  (8S)-3',8-cyclo-7,8-dihydroguanosine 5'-triphosphate = cyclic pyranopterin phosphate + diphosphate [RHEA:49580]
Other members. Genes: PSYPI_08285 (F3G5Q9), PSYPI_21977 (F3GCT5)
